Glutamate metabolism in Kamptonema formosum PCC 6407
Subsystem of EMBL GEMs Kamptonema formosum PCC 6407, a genome-scale metabolic model of Kamptonema formosum PCC 6407. It holds 5 reactions and 5 genes.
The model file names no subsystems; reactions are grouped by the subsystem or pathway that their identifiers have in BiGG, VMH, KEGG or MetaCyc, so a group may be only a fragment of its pathway.

- L-Glutamine + H2O -> L-Glutamate + Ammonium in the periplasm. Glutaminase (EC 6.3.5.5), encoded by WP_007352998.1.
- ATP + L-Glutamate + Ammonium -> ADP + L-Glutamine + H+ + Phosphate in the cytosol. Glutamine synthetase (EC 6.3.1.2), encoded by WP_007355762.1.
- L-Glutamine + H2O -> L-Glutamate + Ammonium in the cytosol. Glutaminase (EC 6.3.5.5), encoded by WP_007352998.1 or WP_007355845.1.
- L-Glutamate + H2O + NAD+ -> 2-Oxoglutarate + H+ + NADH + Ammonium in the cytosol. Glutamate dehydrogenase  NAD (EC 1.4.1.4), encoded by WP_019487223.1.
- L-Glutamate + H2O + NADP+ <-> 2-Oxoglutarate + H+ + NADPH + Ammonium in the cytosol. Glutamate dehydrogenase (NADP) (EC 1.4.1.4), encoded by WP_007354931.1 or WP_019487223.1.

Genes: WP_007355762.1, WP_019487223.1, WP_007354931.1, WP_007352998.1, WP_007355845.1